Lipoprotein biosynthesis (signal peptide cleavage) in Rhabdonatronobacter sediminivivens

Class: Protein modification. Proteins placed by automatic annotation (unreviewed entries).

Other members. Genes: lspA (HUK65_02275, A0A7Z0HX24)
